A KEGG organism pathway
Organism: Shewanella putrefaciens CN-32 (Prokaryotes > Bacteria > other Gammaproteobacteria > Shewanella)
Genes are placed on KEGG's reference pathway by orthology. The organism may not use every step.

Reactions
* Benzoyl phosphate => Benzoate. Benzoyl phosphate + H2O <=> Benzoate + Orthophosphate (R01421, EC 3.6.1.7). Catalysed by acylphosphatase: Sputcn32_2160.
* Phenol => 4-Hydroxybenzoate. 4-Hydroxybenzoate <=> Phenol + CO2 (R01238, EC 4.1.1.61). Catalysed by flavin prenyltransferase: Sputcn32_0828.
* Benzamide => Benzoate. Benzamide + H2O <=> Benzoate + Ammonia (R05590, EC 3.5.1.4). Catalysed by amidase: Sputcn32_2761.

The pathway described above: Aminobenzoate degradation - Shewanella putrefaciens CN-32
KEGG pathway spc00627
Class: Metabolism > Xenobiotics biodegradation and metabolism
